Organism: Homo sapiens

Components:
ATG12 (Ubiquitin-like protein ATG12, UniProt O94817)
TECPR1 (Tectonin beta-propeller repeat-containing protein 1, UniProt Q7Z6L1)
ATG16L2 (Protein Atg16l2, UniProt Q8NAA4)
RAB33B (Ras-related protein Rab-33B, UniProt Q9H082)
ATG5 (Autophagy protein 5, UniProt Q9H1Y0)

hu.MAP: huMAP3_00694.1
Evidence: machine learning method evidence used in automatic assertion (ECO:0008004)

Complex: Predicted complex ATG12-ATG16L2-ATG5-RAB33B and others
Complex Portal accession: CPX-21015